Dimethylallyl diphosphate biosynthesis in Cellulophaga lytica DSM 7489

Class: Isoprenoid biosynthesis. Proteins placed by automatic annotation (unreviewed entries).

Other members. Genes: Celly_0513 (F0RA19)
